A KEGG organism pathway
Organism: Muribaculum intestinale (Prokaryotes > Bacteria > Bacteroidota > Muribaculum)
Genes are placed on KEGG's reference pathway by orthology. The organism may not use every step.

Reaction sequence 1:
1. 3-Phospho-D-glycerate <=> 3-Phosphonooxypyruvate. 3-Phospho-D-glycerate + NAD+ <=> 3-Phosphonooxypyruvate + NADH + H+ (R01513, EC 1.1.1.95). Catalysed by D-3-phosphoglycerate dehydrogenase / 2-oxoglutarate reductase: A4V02_07555.
2. 3-Phosphonooxypyruvate <=> O-Phospho-L-serine. O-Phospho-L-serine + 2-Oxoglutarate <=> 3-Phosphonooxypyruvate + L-Glutamate (R04173, EC 2.6.1.52). Catalysed by phosphoserine aminotransferase: A4V02_07560.
3. O-Phospho-L-serine => L-Serine. O-Phospho-L-serine + H2O <=> L-Serine + Orthophosphate (R00582, EC 3.1.3.3). Catalysed by phosphoserine phosphatase: A4V02_02980.

Reaction sequence 2:
1. Glycine + Lipoylprotein <=> [Protein]-S8-aminomethyldihydrolipoyllysine + CO2 (R03425, EC 1.4.4.2). Catalysed by glycine cleavage system P protein (glycine dehydrogenase) subunit 1: A4V02_05880; glycine cleavage system P protein (glycine dehydrogenase) subunit 2: A4V02_05875.
2. [Protein]-S8-aminomethyldihydrolipoyllysine + Tetrahydrofolate <=> Dihydrolipoylprotein + 5,10-Methylenetetrahydrofolate + Ammonia (R04125, EC 2.1.2.10). Catalysed by glycine cleavage system T protein (aminomethyltransferase): A4V02_05890.
3. Dihydrolipoylprotein => Lipoylprotein. Dihydrolipoylprotein + NAD+ <=> Lipoylprotein + NADH + H+ (R03815, EC 1.8.1.4). Catalysed by dihydrolipoyl dehydrogenase: A4V02_05870.
4. From the substrate of step 2: Glycine + Tetrahydrofolate => Ammonia + 5,10-Methylenetetrahydrofolate. Glycine + Tetrahydrofolate + NAD+ <=> 5,10-Methylenetetrahydrofolate + Ammonia + CO2 + NADH + H+ (R01221, EC 1.4.1.27). Catalysed by glycine cleavage system P protein (glycine dehydrogenase) subunit 1: A4V02_05880; glycine cleavage system P protein (glycine dehydrogenase) subunit 2: A4V02_05875; dihydrolipoyl dehydrogenase: A4V02_05870; glycine cleavage system T protein (aminomethyltransferase): A4V02_05890; glycine cleavage system H protein: A4V02_05885.

Reaction sequence 3 (genes listed for only part of it):
1. L-Aspartate => 4-Phospho-L-aspartate. ATP + L-Aspartate <=> ADP + 4-Phospho-L-aspartate (R00480, EC 2.7.2.4). Catalysed by aspartate kinase: A4V02_05205; bifunctional aspartokinase / homoserine dehydrogenase 1: A4V02_01750.
2. 4-Phospho-L-aspartate => L-Aspartate 4-semialdehyde. L-Aspartate 4-semialdehyde + Orthophosphate + NADP+ <=> 4-Phospho-L-aspartate + NADPH + H+ (R02291, EC 1.2.1.11). Catalysed by aspartate-semialdehyde dehydrogenase: A4V02_12990.
3. L-Aspartate 4-semialdehyde <=> L-Homoserine. L-Homoserine + NAD+ <=> L-Aspartate 4-semialdehyde + NADH + H+ (R01773, EC 1.1.1.3). Catalysed by bifunctional aspartokinase / homoserine dehydrogenase 1: A4V02_01750. Alternatively: L-Homoserine + NADP+ <=> L-Aspartate 4-semialdehyde + NADPH + H+ (R01775, EC 1.1.1.3). Catalysed by bifunctional aspartokinase / homoserine dehydrogenase 1: A4V02_01750.
4. L-Homoserine => O-Phospho-L-homoserine. Reaction R01771. No gene is listed for this step.
5. O-Phospho-L-homoserine => L-Threonine. O-Phospho-L-homoserine + H2O <=> L-Threonine + Orthophosphate (R01466, EC 4.2.3.1). Catalysed by threonine synthase: A4V02_01740.

Further reactions:
* Glycine <=> L-Serine. 5,10-Methylenetetrahydrofolate + Glycine + H2O <=> Tetrahydrofolate + L-Serine (R00945, EC 2.1.2.1). Catalysed by glycine hydroxymethyltransferase: glyA (A4V02_11485).
* L-Serine => Pyruvate. L-Serine <=> Pyruvate + Ammonia (R00220, EC 4.3.1.19). Catalysed by threonine dehydratase: A4V02_02385.
* L-Threonine => 2-Oxobutanoate. L-Threonine <=> 2-Oxobutanoate + Ammonia (R00996, EC 4.3.1.19). Catalysed by threonine dehydratase: A4V02_02385.
* L-Serine => Phosphatidylserine. CDP-diacylglycerol + L-Serine <=> CMP + Phosphatidylserine (R01800, EC 2.7.8.8). Catalysed by CDP-diacylglycerol---serine O-phosphatidyltransferase: A4V02_12725.
* L-Serine => L-Tryptophan. L-Serine + Indoleglycerol phosphate <=> L-Tryptophan + D-Glyceraldehyde 3-phosphate + H2O (R02722, EC 4.2.1.20). Catalysed by tryptophan synthase alpha chain: A4V02_01705; tryptophan synthase beta chain: A4V02_01675; tryptophan synthase beta chain: A4V02_00435.
* D-Glycerate => 2-Phospho-D-glycerate. D-Glycerate + ATP <=> 2-Phospho-D-glycerate + ADP (R08572, EC 2.7.1.165). Catalysed by glycerate 2-kinase: A4V02_00990.
* 2-Phospho-D-glycerate <=> 3-Phospho-D-glycerate (R01518, EC 5.4.2.11, 5.4.2.12). Catalysed by 2,3-bisphosphoglycerate-dependent phosphoglycerate mutase: gpmA (A4V02_02675); 2,3-bisphosphoglycerate-independent phosphoglycerate mutase: A4V02_10230; 2,3-bisphosphoglycerate-independent phosphoglycerate mutase: A4V02_01745.

Name of this pathway: Glycine, serine and threonine metabolism - Muribaculum intestinale
KEGG pathway pary00260
Class: Metabolism > Amino acid metabolism

Modules complete in this genome:
* Serine biosynthesis, glycerate-3P => serine (M00020)
* Glycine cleavage system (M00621)
